# Prag1
Organism: Mus musculus (translated from human by orthology)
Evidence: text mining, prediction, high-throughput screens or automatic expansion of pathway diagrams; not curated as such by hand
Identifier: Q571I4
Protein name: Inactive tyrosine-protein kinase PRAG1

Text-mined or predicted regulation:
- Csk (Tyrosine-protein kinase CSK) acts on Prag1 [RLIMS-P; PMID 27116701]
- Pag1 (Phosphoprotein associated with glycosphingolipid-enriched microdomains 1) acts on Prag1 [Sparser; PMID 27116701]
- Transcription factors without a cited paper, each regulates transcription of Prag1: Atf2, Batf, Gata6, Mef2a, Runx3, Smad4, Stat5a, Tcf7, Terf2, Tp53, Zfp644 [ReMap, DoRothEA confidence D]; E2f1, E2f2 [RegNetwork, TRED, DoRothEA confidence D]; Mitf, Stat1, Znf263 [PAZAR, DoRothEA confidence D]
- Phosphorylation at Tyr391 by Csk [RLIMS-P; PMID 27116701]; Pag1 [Sparser; PMID 27116701]